A KEGG organism pathway
Organism: Sinomonas atrocyanea (Prokaryotes > Bacteria > Actinomycetota > Sinomonas)
Projected from a reference pathway through KEGG orthologs, so not all of it need apply to this organism.

Reactions
Propanoyl-CoA <=> Propenoyl-CoA. Propanoyl-CoA + Oxygen <=> Propenoyl-CoA + Hydrogen peroxide (R12356, EC 1.3.3.6). Catalysed by acyl-CoA oxidase: SA2016_2013.
3-Oxopropanoate => Acetyl-CoA. 3-Oxopropanoate + CoA + NAD+ <=> Acetyl-CoA + CO2 + NADH + H+ (R00705, EC 1.2.1.18, 1.2.1.27). Catalysed by malonate-semialdehyde dehydrogenase (acetylating) / methylmalonate-semialdehyde dehydrogenase: SA2016_1143, SA2016_3383, SA2016_3998.
3-Oxopropanoate => Acetyl-CoA. 3-Oxopropanoate + CoA + NADP+ <=> Acetyl-CoA + CO2 + NADPH + H+ (R00706, EC 1.2.1.18). Catalysed by malonate-semialdehyde dehydrogenase (acetylating) / methylmalonate-semialdehyde dehydrogenase: SA2016_1143, SA2016_3383, SA2016_3998.
Propanoyl-CoA => (S)-Methylmalonyl-CoA. ATP + Propanoyl-CoA + HCO3- <=> ADP + Orthophosphate + (S)-Methylmalonyl-CoA (R01859, EC 6.4.1.3). Catalysed by acetyl-CoA/propionyl-CoA/long-chain acyl-CoA carboxylase, biotin carboxylase, biotin carboxyl carrier protein: SA2016_1534, SA2016_3496; propionyl-CoA/long-chain acyl-CoA carboxylase carboxyl transferase subunit: SA2016_1541.
Oxaloacetate + Propanoyl-CoA <=> 2-Methylcitrate. 2-Methylcitrate + CoA <=> Propanoyl-CoA + Oxaloacetate + H2O (R00931, EC 2.3.3.5). Catalysed by 2-methylcitrate synthase: SA2016_1755.
2-Methylcitrate => (Z)-But-2-ene-1,2,3-tricarboxylate. 2-Methylcitrate <=> (Z)-But-2-ene-1,2,3-tricarboxylate + H2O (R04424, EC 4.2.1.79). Catalysed by 2-methylcitrate dehydratase: SA2016_1757.
(Z)-But-2-ene-1,2,3-tricarboxylate <=> (2S,3R)-3-Hydroxybutane-1,2,3-tricarboxylate. (2S,3R)-3-Hydroxybutane-1,2,3-tricarboxylate <=> (Z)-But-2-ene-1,2,3-tricarboxylate + H2O (R04425, EC 4.2.1.99). Catalysed by aconitate hydratase A / 2-methylisocitrate dehydratase: SA2016_1878.
(2S,3R)-3-Hydroxybutane-1,2,3-tricarboxylate <=> Succinate. (2S,3R)-3-Hydroxybutane-1,2,3-tricarboxylate <=> Pyruvate + Succinate (R00409, EC 4.1.3.30). Catalysed by isocitrate/methylisocitrate lyase: SA2016_0553; methylisocitrate lyase: SA2016_1756.
Propanoyl-CoA <=> Propionyladenylate. Propionyladenylate + CoA <=> AMP + Propanoyl-CoA (R00926, EC 6.2.1.1, 6.2.1.17). Catalysed by acetyl-CoA synthetase: SA2016_0499, SA2016_0959, SA2016_2185, SA2016_2316, SA2016_3302, SA2016_3388; propionyl-CoA synthetase: SA2016_1759.
Propionyladenylate <=> Propanoate. ATP + Propanoate <=> Diphosphate + Propionyladenylate (R01354, EC 6.2.1.1, 6.2.1.17). Catalysed by acetyl-CoA synthetase: SA2016_0499, SA2016_0959, SA2016_2185, SA2016_2316, SA2016_3302, SA2016_3388; propionyl-CoA synthetase: SA2016_1759.
Propanoyl phosphate <=> Propanoyl-CoA. Propanoyl-CoA + Orthophosphate <=> Propanoyl phosphate + CoA (R00921, EC 2.3.1.8). Catalysed by phosphate acetyltransferase: SA2016_3194.
Thiamin diphosphate + 2-Oxobutanoate => 2-(alpha-Hydroxypropyl)thiamine diphosphate. 2-Oxobutanoate + Thiamin diphosphate <=> 2-(alpha-Hydroxypropyl)thiamine diphosphate + CO2 (R10996, EC 1.2.4.4). Catalysed by 2-oxoisovalerate dehydrogenase E1 component subunit alpha: SA2016_1621, SA2016_2472, SA2016_3178, SA2016_3718; 2-oxoisovalerate dehydrogenase E1 component subunit beta: SA2016_1622, SA2016_2473, SA2016_3177, SA2016_3717.
2-(alpha-Hydroxypropyl)thiamine diphosphate + Enzyme N6-(lipoyl)lysine <=> Enzyme N6-(S-propyldihydrolipoyl)lysine + Thiamin diphosphate (R10997, EC 1.2.4.4). Catalysed by 2-oxoisovalerate dehydrogenase E1 component subunit alpha: SA2016_1621, SA2016_2472, SA2016_3178, SA2016_3718; 2-oxoisovalerate dehydrogenase E1 component subunit beta: SA2016_1622, SA2016_2473, SA2016_3177, SA2016_3717.
Enzyme N6-(S-propyldihydrolipoyl)lysine => Enzyme N6-(dihydrolipoyl)lysine + Propanoyl-CoA. Propanoyl-CoA + Enzyme N6-(dihydrolipoyl)lysine <=> CoA + Enzyme N6-(S-propyldihydrolipoyl)lysine (R10998, EC 2.3.1.168). Catalysed by 2-oxoisovalerate dehydrogenase E2 component (dihydrolipoyl transacylase): SA2016_1623, SA2016_3176, SA2016_3716.
Enzyme N6-(dihydrolipoyl)lysine => Enzyme N6-(lipoyl)lysine. Enzyme N6-(dihydrolipoyl)lysine + NAD+ <=> Enzyme N6-(lipoyl)lysine + NADH + H+ (R07618, EC 1.8.1.4). Catalysed by dihydrolipoyl dehydrogenase: SA2016_1846.
Propanoate <=> Propanoyl phosphate. ATP + Propanoate <=> ADP + Propanoyl phosphate (R01353, EC 2.7.2.1). Catalysed by acetate kinase: SA2016_3193.
beta-Alanine <=> 3-Oxopropanoate. beta-Alanine + 2-Oxoglutarate <=> 3-Oxopropanoate + L-Glutamate (R00908, EC 2.6.1.19). Catalysed by 4-aminobutyrate aminotransferase / (S)-3-amino-2-methylpropionate transaminase / 5-aminovalerate transaminase: SA2016_3142, SA2016_3562.
Acetyl-CoA => Malonyl-CoA. ATP + Acetyl-CoA + HCO3- <=> ADP + Orthophosphate + Malonyl-CoA (R00742, EC 6.4.1.2). Catalysed by acetyl-CoA carboxylase, biotin carboxylase subunit: SA2016_3766, SA2016_3983; acetyl-CoA carboxylase biotin carboxyl carrier protein: SA2016_3765, SA2016_3984; acetyl-CoA/propionyl-CoA/long-chain acyl-CoA carboxylase, biotin carboxylase, biotin carboxyl carrier protein: SA2016_1534, SA2016_3496.
(S)-Methylmalonate semialdehyde => Propanoyl-CoA. (S)-Methylmalonate semialdehyde + CoA + NAD+ <=> Propanoyl-CoA + CO2 + NADH + H+ (R00935, EC 1.2.1.27). Catalysed by malonate-semialdehyde dehydrogenase (acetylating) / methylmalonate-semialdehyde dehydrogenase: SA2016_1143, SA2016_3383, SA2016_3998.
Succinate <=> Succinyl-CoA. ATP + Succinate + CoA <=> ADP + Orthophosphate + Succinyl-CoA (R00405, EC 6.2.1.5). Catalysed by succinyl-CoA synthetase alpha subunit: SA2016_1112; succinyl-CoA synthetase beta subunit: SA2016_1111.
2-Hydroxybutanoic acid <=> 2-Oxobutanoate. 2-Hydroxybutanoic acid + NAD+ <=> 2-Oxobutanoate + NADH + H+ (R01000, EC 1.1.1.27). Catalysed by L-lactate dehydrogenase: SA2016_3228.

Compounds on the reference map, across all species
Acetyl-CoA; Oxaloacetate; Succinate; Thiamin diphosphate; Malonyl-CoA; Succinyl-CoA; beta-Alanine; Propanoyl-CoA; 2-Oxobutanoate; Glycerone phosphate; Propanoate; (S)-Lactate; 3-Oxopropanoate; (S)-Lactaldehyde; Propanal; Acrylic acid; Methylglyoxal; Propane-1,2-diol; (S)-Methylmalonyl-CoA; Propynoate; Lactoyl-CoA; Propenoyl-CoA; 3-Hydroxypropanoate; (R)-Methylmalonyl-CoA; Methylmalonate; 2-Methylcitrate; beta-Alanyl-CoA; Propanoyl phosphate; (Z)-But-2-ene-1,2,3-tricarboxylate; (2S,3R)-3-Hydroxybutane-1,2,3-tricarboxylate; Hydroxyacetone; 3-Hydroxypropionyl-CoA; Propane-1-ol; Propionyladenylate; 2-Hydroxybutanoic acid; 3-Oxopropionyl-CoA; (S)-Methylmalonate semialdehyde; Enzyme N6-(lipoyl)lysine; Enzyme N6-(dihydrolipoyl)lysine; 2-(alpha-Hydroxypropyl)thiamine diphosphate; Enzyme N6-(S-propyldihydrolipoyl)lysine; 2-Methyl-trans-aconitate

This pathway is Propanoate metabolism - Sinomonas atrocyanea.
KEGG pathway satk00640
Class: Metabolism > Carbohydrate metabolism

Modules complete in this genome
Methylcitrate cycle (M00982)

Related pathways
Glycolysis / Gluconeogenesis; Citrate cycle (TCA cycle); Glycine, serine and threonine metabolism; Cysteine and methionine metabolism; Valine, leucine and isoleucine degradation; beta-Alanine metabolism; Pyruvate metabolism; C5-Branched dibasic acid metabolism; Pantothenate and CoA biosynthesis
